EMBL GEMs Nitrospira moscoviensis NSP M 1: Central Metabolism
Organism: Nitrospira moscoviensis NSP M 1
4 reactions and 8 genes.
The model file names no subsystems; reactions are grouped by the subsystem or pathway that their identifiers have in BiGG, VMH, KEGG or MetaCyc, so a group may be only a fragment of its pathway.

reaction | equation | compartment | EC | gene rule | PMID
Fumarate reductase / succinate dehydrogenase (irreversible) (periplasmic, membrane potential dissipating) | Menaquinone 8 [cytosol] + Succinate [cytosol] + 2 H+ [periplasm] => Fumarate [cytosol] + 2 H+ [cytosol] + Menaquinol 8 [cytosol] | several | - | WP_053381780.1 and WP_053381781.1 and WP_083448290.1 | -
Isobutyryl-CoA mutase | Butanoyl-CoA <=> Isobutyryl-CoA | cytosol | 5.4.99.13 | WP_053377994.1 and WP_053377996.1 | -
Inositol 2-dehydrogenase | Myo-Inositol + Nicotinamide adenine dinucleotide => H+ + Nicotinamide adenine dinucleotide - reduced + 2-Inosose | cytosol | 1.1.1.18 | WP_053379730.1 or WP_083447924.1 | -
Pyruvate,phosphate dikinase. | ATP + Phosphate + Pyruvate => AMP + H+ + Phosphoenolpyruvate + Diphosphate | cytosol | 2.7.9.1 | WP_053380573.1 | -